Organism: Elaeis guineensis
Source: MapMan bin assignment (PLAZA 5.0)

L-galactose biosynthesis pathway (18):
p5.00_sc00001_p0599, p5.00_sc00001_p0767, p5.00_sc00013_p0139, p5.00_sc00034_p0015, p5.00_sc00051_p0089, p5.00_sc00058_p0020, p5.00_sc00058_p0116, p5.00_sc00072_p0028, p5.00_sc00074_p0023, p5.00_sc00084_p0115, p5.00_sc00086_p0012, p5.00_sc00099_p0007, p5.00_sc00112_p0029, p5.00_sc00123_p0051, p5.00_sc00127_p0072, p5.00_sc00423_p0022, p5.00_sc02429_p0001, p5.00_sc05279_p0001

L-gulose and D-gluconorate biosynthesis pathways (4):
p5.00_sc00081_p0036 p5.00_sc00116_p0075 p5.00_sc00166_p0004 p5.00_sc00236_p0014

Transporter (2):
p5.00_sc00084_p0034, p5.00_sc00134_p0095

MapMan bin: Redox homeostasis > ascorbate-based redox regulation > ascorbate metabolism
Identifier: 10.5.6
Parent bin: Redox homeostasis > ascorbate-based redox regulation
Child terms with annotated genes: Redox homeostasis > ascorbate-based redox regulation > ascorbate metabolism > L-galactose biosynthesis pathway (18); Redox homeostasis > ascorbate-based redox regulation > ascorbate metabolism > L-gulose and D-gluconorate biosynthesis pathways (4); Redox homeostasis > ascorbate-based redox regulation > ascorbate metabolism > ascorbate transporter (2)
